A KEGG organism pathway
Organism: Pseudomonas salmasensis (Prokaryotes > Bacteria > other Gammaproteobacteria > Pseudomonas)
Derived from the reference map by orthology, which does not show that the pathway is active here.
Only part of this genome's gene assignments is listed here.

## Reaction sequence 1
1) Pyruvate => (S)-2-Acetolactate. (S)-2-Acetolactate + CO2 <=> 2 Pyruvate (R00226, EC 2.2.1.6). Catalysed by acetolactate synthase I/II/III large subunit: HU731_011290, HU731_015630, HU731_023310; acetolactate synthase I/III small subunit: ilvN (HU731_011285).
2) (S)-2-Acetolactate <=> 3-Hydroxy-3-methyl-2-oxobutanoic acid (R05071, EC 1.1.1.86). Catalysed by ketol-acid reductoisomerase: ilvC (HU731_011280).
3) 3-Hydroxy-3-methyl-2-oxobutanoic acid <=> (R)-2,3-Dihydroxy-3-methylbutanoate. (R)-2,3-Dihydroxy-3-methylbutanoate + NADP+ <=> 3-Hydroxy-3-methyl-2-oxobutanoic acid + NADPH + H+ (R04440, EC 1.1.1.86). Catalysed by ketol-acid reductoisomerase: ilvC.
* Alternative to steps 2-3: (S)-2-Acetolactate => (R)-2,3-Dihydroxy-3-methylbutanoate. (R)-2,3-Dihydroxy-3-methylbutanoate + NADP+ <=> (S)-2-Acetolactate + NADPH + H+ (R04439, EC 1.1.1.86). Catalysed by ketol-acid reductoisomerase: ilvC.
4) (R)-2,3-Dihydroxy-3-methylbutanoate => 3-Methyl-2-oxobutanoic acid. (R)-2,3-Dihydroxy-3-methylbutanoate <=> 3-Methyl-2-oxobutanoic acid + H2O (R04441, EC 4.2.1.9). Catalysed by dihydroxy-acid dehydratase: ilvD (HU731_014115).
5) 3-Methyl-2-oxobutanoic acid => L-Valine. L-Valine + 2-Oxoglutarate <=> 3-Methyl-2-oxobutanoic acid + L-Glutamate (R01214, EC 2.6.1.42). Catalysed by branched-chain amino acid aminotransferase: HU731_005130.
6) New starting compound: 2-Oxobutanoate => (S)-2-Aceto-2-hydroxybutanoate. Pyruvate + 2-Oxobutanoate <=> (S)-2-Aceto-2-hydroxybutanoate + CO2 (R08648, EC 2.2.1.6). Catalysed by acetolactate synthase I/II/III large subunit: HU731_011290, HU731_015630, HU731_023310; acetolactate synthase I/III small subunit: ilvN.
7) (S)-2-Aceto-2-hydroxybutanoate <=> (R)-3-Hydroxy-3-methyl-2-oxopentanoate (R05069, EC 1.1.1.86). Catalysed by ketol-acid reductoisomerase: ilvC.
8) (R)-3-Hydroxy-3-methyl-2-oxopentanoate <=> (R)-2,3-Dihydroxy-3-methylpentanoate. (R)-2,3-Dihydroxy-3-methylpentanoate + NADP+ <=> (R)-3-Hydroxy-3-methyl-2-oxopentanoate + NADPH + H+ (R05068, EC 1.1.1.86). Catalysed by ketol-acid reductoisomerase: ilvC.
9) (R)-2,3-Dihydroxy-3-methylpentanoate => (S)-3-Methyl-2-oxopentanoic acid. (R)-2,3-Dihydroxy-3-methylpentanoate <=> (S)-3-Methyl-2-oxopentanoic acid + H2O (R05070, EC 4.2.1.9). Catalysed by dihydroxy-acid dehydratase: ilvD.
10) (S)-3-Methyl-2-oxopentanoic acid => L-Isoleucine. L-Isoleucine + 2-Oxoglutarate <=> (S)-3-Methyl-2-oxopentanoic acid + L-Glutamate (R02199, EC 2.6.1.42). Catalysed by branched-chain amino acid aminotransferase: HU731_005130.

## Reaction sequence 2
1) 3-Methyl-2-oxobutanoic acid + Acetyl-CoA => alpha-Isopropylmalate. alpha-Isopropylmalate + CoA <=> Acetyl-CoA + 3-Methyl-2-oxobutanoic acid + H2O (R01213, EC 2.3.3.13). Catalysed by 2-isopropylmalate synthase: leuA (HU731_010495).
2) alpha-Isopropylmalate <=> (2R,3S)-3-Isopropylmalate. alpha-Isopropylmalate <=> 2-Isopropylmaleate + H2O (R03968, EC 4.2.1.33). Catalysed by 3-isopropylmalate/(R)-2-methylmalate dehydratase large subunit: leuC (HU731_006040); 3-isopropylmalate/(R)-2-methylmalate dehydratase small subunit: leuD (HU731_006035). Then: (2R,3S)-3-Isopropylmalate <=> 2-Isopropylmaleate + H2O (R04001, EC 4.2.1.33). Catalysed by 3-isopropylmalate/(R)-2-methylmalate dehydratase large subunit: leuC; 3-isopropylmalate/(R)-2-methylmalate dehydratase small subunit: leuD.
3) (2R,3S)-3-Isopropylmalate => 4-Methyl-2-oxopentanoate. (2R,3S)-3-Isopropylmalate + NAD+ <=> (2S)-2-Isopropyl-3-oxosuccinate + NADH + H+ (R04426, EC 1.1.1.85). Catalysed by 3-isopropylmalate dehydrogenase: leuB (HU731_006025). Then: 4-Methyl-2-oxopentanoate + CO2 <=> (2S)-2-Isopropyl-3-oxosuccinate (R01652). Non-enzymatic.

## Reaction sequence 3 (genes listed for only part of it)
1) Pyruvate => (R)-2-Methylmalate. Reaction R07399.
2) (R)-2-Methylmalate => 2-Methylmaleate. (R)-2-Methylmalate <=> 2-Methylmaleate + H2O (R03896, EC 4.2.1.35). Catalysed by 3-isopropylmalate/(R)-2-methylmalate dehydratase large subunit: leuC; 3-isopropylmalate/(R)-2-methylmalate dehydratase small subunit: leuD.
3) 2-Methylmaleate => D-erythro-3-Methylmalate. 2-Methylmaleate + H2O <=> D-erythro-3-Methylmalate (R03898, EC 4.2.1.35). Catalysed by 3-isopropylmalate/(R)-2-methylmalate dehydratase large subunit: leuC; 3-isopropylmalate/(R)-2-methylmalate dehydratase small subunit: leuD.
4) D-erythro-3-Methylmalate => 2-Oxobutanoate. 2-Oxobutanoate + CO2 + NADH + H+ <=> D-erythro-3-Methylmalate + NAD+ (R00994, EC 1.1.1.85). Catalysed by 3-isopropylmalate dehydrogenase: leuB.

## Further reactions
* L-Threonine => 2-Oxobutanoate. L-Threonine <=> 2-Oxobutanoate + Ammonia (R00996, EC 4.3.1.19). Catalysed by threonine dehydratase: ilvA (HU731_014465).
* 3-Methyl-2-oxobutanoic acid <=> L-Valine. L-Valine + Pyruvate <=> 3-Methyl-2-oxobutanoic acid + L-Alanine (R01215, EC 2.6.1.66). Catalysed by alanine-synthesizing transaminase: HU731_024600.
* 3-Methyl-2-oxobutanoic acid => L-Valine. L-Valine + H2O + NAD+ <=> 3-Methyl-2-oxobutanoic acid + Ammonia + NADH + H+ (R01434, EC 1.4.1.9). Catalysed by leucine dehydrogenase: HU731_021255.
* (S)-3-Methyl-2-oxopentanoic acid => L-Isoleucine. L-Isoleucine + NAD+ + H2O <=> (S)-3-Methyl-2-oxopentanoic acid + Ammonia + NADH + H+ (R02196, EC 1.4.1.9). Catalysed by leucine dehydrogenase: HU731_021255.
* L-Leucine <=> 4-Methyl-2-oxopentanoate. L-Leucine + H2O + NAD+ <=> 4-Methyl-2-oxopentanoate + Ammonia + NADH + H+ (R01088, EC 1.4.1.9). Catalysed by leucine dehydrogenase: HU731_021255.
* L-Leucine <=> 4-Methyl-2-oxopentanoate. L-Leucine + 2-Oxoglutarate <=> 4-Methyl-2-oxopentanoate + L-Glutamate (R01090, EC 2.6.1.42). Catalysed by branched-chain amino acid aminotransferase: HU731_005130.

Name of this pathway: Valine, leucine and isoleucine biosynthesis - Pseudomonas salmasensis
KEGG pathway psam00290
Class: Metabolism > Amino acid metabolism

## Modules complete in this genome
* Valine/isoleucine biosynthesis, pyruvate => valine / 2-oxobutanoate => isoleucine (M00019)
* Isoleucine biosynthesis, threonine => 2-oxobutanoate => isoleucine (M00570)
* Leucine biosynthesis, 2-oxoisovalerate => 2-oxoisocaproate (M00432)
